Protein biosynthesis > organelle machinery > plastidial ribosome > large ribosomal subunit proteome > component psRPL27
Lotus japonicus, MapMan bin assignment (PLAZA 5.0)

Identifier: 17.7.2.1.23
Parent bin: Protein biosynthesis > organelle machinery > plastidial ribosome > large ribosomal subunit proteome

Genes assigned to this bin (1):
- Lj3g0012175
